3-deoxy-D-manno-octulosonate biosynthesis in Caballeronia terrestris

Class: Carbohydrate biosynthesis. Proteins placed by automatic annotation (unreviewed entries).

Sub-pathway: 3-deoxy-D-manno-octulosonate from D-ribulose 5-phosphate
Step 2 of 3: 3-deoxy-8-phosphooctulonate synthase (EC 2.5.1.55). Genes: kdsA (AWB67_03198, A0A158J148)
  D-arabinose 5-phosphate + phosphoenolpyruvate + H2O = 3-deoxy-alpha-D-manno-2-octulosonate-8-phosphate + phosphate [RHEA:14053]
